Organism: Rattus norvegicus (translated from human by orthology)
Evidence: text mining, prediction, high-throughput screens or automatic expansion of pathway diagrams; not curated as such by hand

Text-mined or predicted regulation:
Transcription factors without a cited paper, each regulates transcription of [this gene product]: Egr1, Fos [PAZAR, DoRothEA confidence D]; Gata2 [ARACNe-GTEx, PAZAR, DoRothEA confidence D]

Target: Arhgef15
Identifier: A0A0G2JTU0